Pathway: Basal transcription factors - Polyodon spathula (Mississippi paddlefish)
KEGG pathway pspa03022
Organism: Polyodon spathula (Mississippi paddlefish) (Eukaryotes > Animals > Fishes > other Actinopterygii)
Projected from a reference pathway through KEGG orthologs, so not all of it need apply to this organism.
Class: Genetic Information Processing > Transcription

Genes:
121305006: cyclin-dependent kinase 7-like isoform X1 [K02202; EC 2.7.11.22, 2.7.11.23]
121313800: cyclin-dependent kinase 7 isoform X1 [K02202; EC 2.7.11.22, 2.7.11.23]
121315861: TATA box-binding protein-like 1 [K03120]
tbp (121316035): TATA-box-binding protein [K03120]
121316984: TATA box-binding protein-like 1 isoform X1 [K03120]
121324296: TATA-box-binding protein-like [K03120]
121329701: TATA box-binding protein-like 2 [K03120]
121305051: general transcription factor II-I-like [K03121]
gtf2a1l (121316627): transcription initiation factor TFIIA large subunit [K03122]
121323928: transcription initiation factor TFIIA large subunit [K03122]
121329631: transcription initiation factor TFIIA large subunit [K03122]
121327023: transcription initiation factor IIB-like [K03124]
121295704: transcription initiation factor TFIID subunit 1-like isoform X1 [K03125; EC 2.3.1.48, 2.7.11.1]
121318728: transcription initiation factor TFIID subunit 1-like isoform X1 [K03125; EC 2.3.1.48, 2.7.11.1]
taf12 (121303371): transcription initiation factor TFIID subunit 12 isoform X1 [K03126]
taf13 (121302794): transcription initiation factor TFIID subunit 13 [K03127]
121313287: transcription initiation factor TFIID subunit 2 isoform X1 [K03128]
121296578: transcription initiation factor TFIID subunit 4-like isoform X1 [K03129]
121298240: transcription initiation factor TFIID subunit 4-like [K03129]
121313492: transcription initiation factor TFIID subunit 4-like isoform X1 [K03129]
121314436: transcription initiation factor TFIID subunit 4-like [K03129]
121319358: transcription initiation factor TFIID subunit 4-like isoform X1 [K03129]
121325823: transcription initiation factor TFIID subunit 4-like isoform X1 [K03129]
121316045: TAF5-like RNA polymerase II p300\/CBP-associated factor-associated factor 65 kDa subunit 5L isoform X1 [K03130]
taf5l (121317163): TAF5-like RNA polymerase II p300\/CBP-associated factor-associated factor 65 kDa subunit 5L isoform X1 [K03130]
121321728: transcription initiation factor TFIID subunit 5-like [K03130]
121325737: transcription initiation factor TFIID subunit 5-like [K03130]
taf6l (121306332): TAF6-like RNA polymerase II p300\/CBP-associated factor-associated factor 65 kDa subunit 6L isoform X1 [K03131]
taf6 (121306543): transcription initiation factor TFIID subunit 6 [K03131]
taf7 (121318802): transcription initiation factor TFIID subunit 7 [K03132]
121328244: transcription initiation factor TFIID subunit 10-like [K03134]
121328365: transcription initiation factor TFIID subunit 10-like [K03134]
121300085: transcription initiation factor TFIID subunit 11-like [K03135]
gtf2e1 (121320790): general transcription factor IIE subunit 1 [K03136]
gtf2e2 (121319515): transcription initiation factor TFIIE subunit beta [K03137]
gtf2f1 (121304526): transcription initiation factor TFIIF subunit alpha [K03138]
121321062: general transcription factor IIF subunit 2-like [K03139; EC 5.6.2.-]
gtf2h1 (121294849): general transcription factor IIH subunit 1 [K03141]
121312703: general transcription factor IIH subunit 2-like [K03142]
gtf2h3 (121297045): general transcription factor IIH subunit 3 [K03143]
gtf2h4 (121298676): general transcription factor IIH subunit 4 [K03144]
121306205: cyclin-H-like isoform X1 [K06634]
mnat1 (121324104): CDK-activating kinase assembly factor MAT1 [K10842]
121329584: CDK-activating kinase assembly factor MAT1-like [K10842]
ercc3 (121323354): general transcription and DNA repair factor IIH helicase subunit XPB [K10843; EC 5.6.2.4]
121303737: general transcription and DNA repair factor IIH helicase subunit XPD-like [K10844; EC 5.6.2.3]
121303911: general transcription and DNA repair factor IIH helicase subunit XPD-like [K10844; EC 5.6.2.3]
121304842: general transcription and DNA repair factor IIH helicase subunit XPD [K10844; EC 5.6.2.3]
gtf2h5 (121316520): general transcription factor IIH subunit 5 [K10845]
121318635: transcription initiation factor TFIID subunit 9-like isoform X1 [K14535]
